# Glycine, serine and threonine metabolism - Herbaspirillum seropedicae SmR1
KEGG pathway hse00260
Organism: Herbaspirillum seropedicae SmR1 (Prokaryotes > Bacteria > Betaproteobacteria > Herbaspirillum)
The steps and any description are KEGG's general ones. This genome's genes are matched to them by orthology.
Class: Metabolism > Amino acid metabolism

Serine is derived from 3-phospho-D-glycerate, an intermediate of glycolysis, and glycine is derived from serine. Threonine is an essential amino acid, which animals cannot synthesize. In bacteria and plants, threonine is derived from aspartate.

[Threonine biosynthesis, aspartate => homoserine => threonine (module M00018, complete in this genome)]
(1) L-Aspartate => 4-Phospho-L-aspartate. ATP + L-Aspartate <=> ADP + 4-Phospho-L-aspartate (R00480, EC 2.7.2.4). Catalysed by aspartate kinase: lysC (Hsero_2141).
(2) 4-Phospho-L-aspartate => L-Aspartate 4-semialdehyde. L-Aspartate 4-semialdehyde + Orthophosphate + NADP+ <=> 4-Phospho-L-aspartate + NADPH + H+ (R02291, EC 1.2.1.11). Catalysed by aspartate-semialdehyde dehydrogenase: asd (Hsero_3296).
(3) L-Aspartate 4-semialdehyde <=> L-Homoserine. L-Homoserine + NAD+ <=> L-Aspartate 4-semialdehyde + NADH + H+ (R01773, EC 1.1.1.3). Catalysed by homoserine dehydrogenase: thrA (Hsero_2094). Alternatively: L-Homoserine + NADP+ <=> L-Aspartate 4-semialdehyde + NADPH + H+ (R01775, EC 1.1.1.3). Catalysed by homoserine dehydrogenase: thrA.
(4) L-Homoserine => O-Phospho-L-homoserine. ATP + L-Homoserine <=> ADP + O-Phospho-L-homoserine (R01771, EC 2.7.1.39). Catalysed by homoserine kinase type II: thrB (Hsero_0450).
(5) O-Phospho-L-homoserine => L-Threonine. O-Phospho-L-homoserine + H2O <=> L-Threonine + Orthophosphate (R01466, EC 4.2.3.1). Catalysed by threonine synthase: thrC (Hsero_2096).

[Serine biosynthesis, glycerate-3P => serine (module M00020, complete in this genome)]
(1) 3-Phospho-D-glycerate <=> 3-Phosphonooxypyruvate. 3-Phospho-D-glycerate + NAD+ <=> 3-Phosphonooxypyruvate + NADH + H+ (R01513, EC 1.1.1.95). Catalysed by D-3-phosphoglycerate dehydrogenase / 2-oxoglutarate reductase: serA (Hsero_4313), serA (Hsero_4453).
(2) 3-Phosphonooxypyruvate <=> O-Phospho-L-serine. O-Phospho-L-serine + 2-Oxoglutarate <=> 3-Phosphonooxypyruvate + L-Glutamate (R04173, EC 2.6.1.52). Catalysed by phosphoserine aminotransferase: serC (Hsero_3694).
(3) O-Phospho-L-serine => L-Serine. O-Phospho-L-serine + H2O <=> L-Serine + Orthophosphate (R00582, EC 3.1.3.3). Catalysed by phosphoserine phosphatase: serB (Hsero_3024).

[Further reactions]
  Glycine <=> L-Serine. 5,10-Methylenetetrahydrofolate + Glycine + H2O <=> Tetrahydrofolate + L-Serine (R00945, EC 2.1.2.1). Catalysed by glycine hydroxymethyltransferase: glyA (Hsero_1223).
  L-Serine => Pyruvate. L-Serine <=> Pyruvate + Ammonia (R00220, EC 4.3.1.19). Catalysed by threonine dehydratase: tdcB (Hsero_0052), ilvA (Hsero_3908), ilvA (Hsero_1809).
  Dihydrolipoylprotein => Lipoylprotein. Dihydrolipoylprotein + NAD+ <=> Lipoylprotein + NADH + H+ (R03815, EC 1.8.1.4). Catalysed by dihydrolipoyl dehydrogenase: lpdA (Hsero_2967), lpdA (Hsero_1455).
  Aminoacetone => Methylglyoxal. Aminoacetone + H2O + Oxygen <=> Methylglyoxal + Ammonia + Hydrogen peroxide (R02529, EC 1.4.3.21). Catalysed by primary-amine oxidase: tynA (Hsero_3531).
  L-Allothreonine => L-2-Amino-3-oxobutanoic acid. L-Allothreonine + NADP+ <=> L-2-Amino-3-oxobutanoic acid + NADPH + H+ (R10851, EC 1.1.1.381). Catalysed by 3-hydroxy acid dehydrogenase / malonic semialdehyde reductase: Hsero_1222.
  L-Threonine => 2-Oxobutanoate. L-Threonine <=> 2-Oxobutanoate + Ammonia (R00996, EC 4.3.1.19). Catalysed by threonine dehydratase: tdcB, ilvA.
  D-Serine <=> Pyruvate. D-Serine <=> Pyruvate + Ammonia (R00221, EC 4.3.1.18). Catalysed by D-serine dehydratase: dsd (Hsero_1748).
  L-Serine => Phosphatidylserine. CDP-diacylglycerol + L-Serine <=> CMP + Phosphatidylserine (R01800, EC 2.7.8.8). Catalysed by CDP-diacylglycerol---serine O-phosphatidyltransferase: pssA (Hsero_1741).
  L-Serine => L-Tryptophan. L-Serine + Indoleglycerol phosphate <=> L-Tryptophan + D-Glyceraldehyde 3-phosphate + H2O (R02722, EC 4.2.1.20). Catalysed by tryptophan synthase alpha chain: trpA (Hsero_3291); tryptophan synthase beta chain: trpB (Hsero_3292).
  D-Glycerate <=> Hydroxypyruvate. D-Glycerate + NAD+ <=> Hydroxypyruvate + NADH + H+ (R01388, EC 1.1.1.81). Catalysed by glyoxylate/hydroxypyruvate/2-ketogluconate reductase: Hsero_1501, Hsero_1631; glyoxylate/hydroxypyruvate reductase: serA (Hsero_2486), serA (Hsero_1127).
  D-Glycerate <=> Hydroxypyruvate. D-Glycerate + NADP+ <=> Hydroxypyruvate + NADPH + H+ (R01392, EC 1.1.1.79, 1.1.1.81). Catalysed by glyoxylate/hydroxypyruvate/2-ketogluconate reductase: Hsero_1501, Hsero_1631; glyoxylate/hydroxypyruvate reductase: serA.
  D-Glycerate => 2-Phospho-D-glycerate. D-Glycerate + ATP <=> 2-Phospho-D-glycerate + ADP (R08572, EC 2.7.1.165). Catalysed by glycerate 2-kinase: Hsero_2012.
  2-Phospho-D-glycerate <=> 3-Phospho-D-glycerate (R01518, EC 5.4.2.11). Catalysed by 2,3-bisphosphoglycerate-dependent phosphoglycerate mutase: gpmA (Hsero_0163); 2,3-bisphosphoglycerate-dependent phosphoglycerate mutase: gpmB (Hsero_0410).

[Other genes on the map]
  gcvH (Hsero_1572): glycine cleavage system H (lipoate-binding) protein [K02437]

[Compounds on the reference map, across all species]
CO2; Ammonia; Pyruvate; Glycine; Glyoxylate; L-Aspartate; L-Serine; L-Tryptophan; L-Cysteine; Tetrahydrofolate; 2-Oxobutanoate; Choline; 5,10-Methylenetetrahydrofolate; Hydroxypyruvate; L-Threonine; 3-Phospho-D-glycerate; Sarcosine; D-Glycerate; L-Homoserine; Creatine; 5-Aminolevulinate; L-Aspartate 4-semialdehyde; Methylglyoxal; Betaine aldehyde; Guanidinoacetate; 2-Phospho-D-glycerate; Betaine; D-Serine; 1,3-Diaminopropane; O-Phospho-L-serine; N,N-Dimethylglycine; O-Phospho-L-homoserine; [Protein]-S8-aminomethyldihydrolipoyllysine; Aminoacetone; Lipoylprotein; L-Cystathionine; Phosphatidylserine; Dihydrolipoylprotein; 4-Phospho-L-aspartate; (R)-1-Aminopropan-2-ol; 3-Phosphonooxypyruvate; L-2,4-Diaminobutanoate; L-2-Amino-3-oxobutanoic acid; L-Allothreonine; Ectoine; N(gamma)-Acetyldiaminobutyrate; 5-Hydroxyectoine; N(alpha)-Acetyl-L-2,4-diaminobutyrate

[Modules complete in this genome]
  Serine biosynthesis, glycerate-3P => serine (M00020)
  Threonine biosynthesis, aspartate => homoserine => threonine (M00018)

[Related pathways]
  Glycolysis / Gluconeogenesis; Citrate cycle (TCA cycle); Purine metabolism; Alanine, aspartate and glutamate metabolism; Cysteine and methionine metabolism; Valine, leucine and isoleucine biosynthesis; Lysine biosynthesis; Arginine and proline metabolism; Cyanoamino acid metabolism; D-Amino acid metabolism; Glycerophospholipid metabolism; Pyruvate metabolism; Glyoxylate and dicarboxylate metabolism; Propanoate metabolism; Methane metabolism; Porphyrin metabolism; Sulfur metabolism
